Pyrroloquinoline quinone biosynthesis in Paracoccus alcaliphilus

Class: Cofactor biosynthesis. Proteins placed by automatic annotation (unreviewed entries).

Member: pyrroloquinoline-quinone synthase (EC 1.3.3.11). Genes: pqqC (SAMN04489859_101766, A0A1H8JK19)
  6-(2-amino-2-carboxyethyl)-7,8-dioxo-1,2,3,4,7,8-hexahydroquinoline-2,4-dicarboxylate + 3 O2 = pyrroloquinoline quinone + 2 H2O2 + 2 H2O + H(+) [RHEA:10692]
Member: PqqA peptide cyclase (EC 1.21.98.4). Genes: pqqE (SAMN04489859_101768, A0A1H8JK54)
  [PQQ precursor protein] + S-adenosyl-L-methionine = E-Y cross-linked-[PQQ precursor protein] + 5'-deoxyadenosine + L-methionine + H(+) [RHEA:56836]
Other members. Genes: pqqA (SAMN04489859_101764, A0A1H8JIK7), pqqB (SAMN04489859_101765, A0A1H8JJC7), SAMN04489859_101767 (A0A1H8JJH1)
